Prephenate biosynthesis in Heyndrickxia oleronia

Class: Metabolic intermediate biosynthesis. Proteins placed by automatic annotation (unreviewed entries).

Sub-pathway: prephenate from chorismate
Step 1 of 1: chorismate mutase (EC 5.4.99.5). Genes: BWZ43_15535 (A0A8E2I681)
  chorismate = prephenate [RHEA:13897]
